Ascorbate and aldarate metabolism - Halorarum salinum
KEGG pathway halu00053
Organism: Halorarum salinum (Prokaryotes > Archaea > Methanobacteriota > Halorarum)
The steps and any description are KEGG's general ones. This genome's genes are matched to them by orthology.
Only part of this genome's gene assignments is listed here.
Class: Metabolism > Carbohydrate metabolism

Reactions:
  UDP-glucose => UDP-glucuronate. UDP-glucose + H2O + 2 NAD+ <=> UDP-glucuronate + 2 NADH + 2 H+ (R00286, EC 1.1.1.22). Catalysed by UDPglucose 6-dehydrogenase: HUG12_17500.
  D-Glucuronolactone <=> D-Glucarate. D-Glucuronolactone + NAD+ + 2 H2O <=> D-Glucarate + NADH + H+ (R02957, EC 1.2.1.3). Catalysed by aldehyde dehydrogenase (NAD+): HUG12_00550, HUG12_08075, HUG12_18215, HUG12_20435.
  2,5-Dioxopentanoate <=> 2-Oxoglutarate. 2,5-Dioxopentanoate + NADP+ + H2O <=> 2-Oxoglutarate + NADPH + H+ (R00264, EC 1.2.1.3). Catalysed by aldehyde dehydrogenase (NAD+): HUG12_00550, HUG12_08075, HUG12_18215, HUG12_20435.
  5-Dehydro-4-deoxy-D-glucarate <=> 2-Hydroxy-3-oxopropanoate + Pyruvate. 5-Dehydro-4-deoxy-D-glucarate <=> Pyruvate + 2-Hydroxy-3-oxopropanoate (R02754, EC 4.1.2.20). Catalysed by 2-dehydro-3-deoxyglucarate aldolase: HUG12_05150.
  2-Hydroxy-3-oxopropanoate + Pyruvate <=> 2-Dehydro-3-deoxy-D-glucarate (R03277, EC 4.1.2.20). Catalysed by 2-dehydro-3-deoxyglucarate aldolase: HUG12_05150.
  2-Dehydro-3-deoxy-D-xylonate <=> 2,5-Dioxopentanoate. 2-Dehydro-3-deoxy-D-xylonate <=> 2,5-Dioxopentanoate + H2O (R09186, EC 4.2.1.141). Catalysed by 2-dehydro-3-deoxy-D-arabinonate dehydratase: HUG12_05225.
